# cftr
Organism: Danio rerio
Protein name: Cystic fibrosis transmembrane conductance regulator

Ligands in cell-cell communication lists:
- s100a10b: listed by ConnectomeDB2025; inferred from the human pair; PMID 19847291